One subsystem of 2758443.3 (emmamglass/ProbioticsAndWomensHealth), a genome-scale metabolic model of Mixta mediterraneensis: 10 reactions and 13 genes.
The model file names no subsystems; reactions are grouped by the subsystem or pathway that their identifiers have in BiGG, VMH, KEGG or MetaCyc, so a group may be only a fragment of its pathway.
The model names genes by KEGG entries, such as pagc:BEE12_11405. These are probably homologs, not this organism's own genes.

- Phytate + H2O <-> Inositol 1,2,3,5,6-pentakisphosphate + Phosphate in the cytosol. 6-Phytase (EC 3.1.3.26, 3.1.3.62), encoded by pagc:BEE12_11405.
- 5-Dehydro-2-deoxy-D-gluconate + ATP <-> DKHP + ADP + H+ in the cytosol. ATP:5-dehydro-2-deoxy-D-gluconate 6-phosphotransferase (EC 2.7.1.92), encoded by pagc:BEE12_05570.
- Inositol 1-phosphate + H2O -> L-Inositol + Phosphate in the cytosol. 1D-myo-Inositol 1-phosphate phosphohydrolase (EC 3.1.3.25), encoded by pstw:DSJ_05645 or pam:PANA_2871 or pao:Pat9b_5457.
- Inositol 4-phosphate + H2O -> Phosphate + L-Inositol in the cytosol. 1D-myo-Inositol 4-phosphate phosphohydrolase (EC 3.1.3.25), encoded by pstw:DSJ_05645 or pam:PANA_2871 or pao:Pat9b_5457.
- scyllo-Inositol + NADP <-> NADPH + H+ + 2-Inosose in the cytosol. scyllo-inositol:NADP+ oxidoreductase (EC 1.1.1.-, 1.1.1.371), encoded by gwc:GWCH70_3164 or xho:A9255_05550.
- (2R,3R,4S,5S,6R)-2,3,4,5,6-pentahydroxycyclohexanone <-> 2-Inosose in the cytosol. 2,4,6/3,5-pentahydroxycyclohexanone 2-isomerase (EC 5.3.99.-, 5.3.99.11), encoded by ptb:DER53_15260 or pans:FCN45_18110.
- 2-Inosose -> DKDI + H2O in the cytosol. 2,4,6/3,5-Pentahydroxycyclohexanone hydro-lyase (EC 4.2.1.44), encoded by pva:Pvag_3021.
- 5-Deoxy glucuronic acid + H+ -> DKDI + H2O in the cytosol. 3D-(3,5/4)-Trihydroxycyclohexane-1,2-Dione Acylhydrolase (Decyclizing) (EC 3.7.1.-, 3.7.1.22), encoded by pey:EE896_01485.
- (+)-chiro-inositol + NAD <-> (2R,3R,4S,5S,6R)-2,3,4,5,6-pentahydroxycyclohexanone + NADH + H+ in the cytosol. D-Chiro-Inositol:Nad+ Oxidoreductase (EC 1.1.1.18, 1.1.1.369), encoded by pao:Pat9b_3719.
- 5-Deoxy glucuronic acid <-> DKH in the cytosol. 5-Deoxy-Glucuranate Isomerase (EC 5.3.1.-), encoded by pva:Pvag_3027.

Genes: ptb:DER53_15260, pans:FCN45_18110, pagc:BEE12_11405, pagc:BEE12_05570, pstw:DSJ_05645, pam:PANA_2871, pao:Pat9b_5457, gwc:GWCH70_3164, xho:A9255_05550, pey:EE896_01485, pao:Pat9b_3719, pva:Pvag_3027, pva:Pvag_3021

Subsystem: Inositol phosphate metabolism